Organism: Chryseobacterium luteum. Proteins placed by automatic annotation (unreviewed entries).

Sub-pathway: pyridoxal 5'-phosphate from pyridoxine 5'-phosphate
Step 1 of 1: pyridoxal 5'-phosphate synthase (EC 1.4.3.5). Genes: pdxH (IX38_16405, A0A085ZB41)
  pyridoxine 5'-phosphate + O2 = pyridoxal 5'-phosphate + H2O2 [RHEA:15149]
  pyridoxamine 5'-phosphate + O2 + H2O = pyridoxal 5'-phosphate + H2O2 + NH4(+) [RHEA:15817]

Pathway: pyridoxal 5'-phosphate salvage (cofactor metabolism) in Chryseobacterium luteum.
